Organism: candidate division MSBL1 archaeon SCGC-AAA382C18. Proteins placed by automatic annotation (unreviewed entries).

Member: tRNA uracil 4-sulfurtransferase (EC 2.8.1.4). Genes: thiI (AKJ52_01970, A0A133VJI8)
  [ThiI sulfur-carrier protein]-S-sulfanyl-L-cysteine + a uridine in tRNA + 2 reduced [2Fe-2S]-[ferredoxin] + ATP + H(+) = [ThiI sulfur-carrier protein]-L-cysteine + a 4-thiouridine in tRNA + 2 oxidized [2Fe-2S]-[ferredoxin] + AMP + diphosphate [RHEA:24176]
  [ThiS sulfur-carrier protein]-C-terminal Gly-Gly-AMP + S-sulfanyl-L-cysteinyl-[cysteine desulfurase] + AH2 = [ThiS sulfur-carrier protein]-C-terminal-Gly-aminoethanethioate + L-cysteinyl-[cysteine desulfurase] + A + AMP + 2 H(+) [RHEA:43340]

Pathway: thiamine diphosphate biosynthesis (cofactor biosynthesis) in candidate division MSBL1 archaeon SCGC-AAA382C18.
